Pathway: Novobiocin biosynthesis - Kaustia mangrovi
KEGG pathway kmn00401
Organism: Kaustia mangrovi (Prokaryotes > Bacteria > Alphaproteobacteria > Kaustia)
Derived from the reference map by orthology, which does not show that the pathway is active here.
Class: Metabolism > Biosynthesis of other secondary metabolites

[Reactions]
- L-Tyrosine <=> 3-(4-Hydroxyphenyl)pyruvate. L-Tyrosine + 2-Oxoglutarate <=> 3-(4-Hydroxyphenyl)pyruvate + L-Glutamate (R00734, EC 2.6.1.1, 2.6.1.9). Catalysed by aspartate aminotransferase: HW532_01045, HW532_14100; histidinol-phosphate aminotransferase: HW532_14050, HW532_15200.
- Prephenate => 3-(4-Hydroxyphenyl)pyruvate. Prephenate + NAD+ <=> 3-(4-Hydroxyphenyl)pyruvate + CO2 + NADH + H+ (R01728, EC 1.3.1.12). Catalysed by cyclohexadieny/prephenate dehydrogenase: HW532_15205; prephenate dehydrogenase: HW532_17190.
